Organism: Pseudomonas silesiensis. Proteins placed by automatic annotation (unreviewed entries).

Member: apolipoprotein N-acyltransferase (EC 2.3.1.269). Genes: lnt (PMA3_02695, A0A191YN26)
  N-terminal S-1,2-diacyl-sn-glyceryl-L-cysteinyl-[lipoprotein] + a glycerophospholipid = N-acyl-S-1,2-diacyl-sn-glyceryl-L-cysteinyl-[lipoprotein] + a 2-acyl-sn-glycero-3-phospholipid + H(+) [RHEA:48228]

Pathway: lipoprotein biosynthesis (N-acyl transfer) (protein modification) in Pseudomonas silesiensis.
